MapMan bin: Redox homeostasis > thiol-based redox regulation > methionine sulfoxide reductase activities > methionine R-enantiomer sulfoxide reductase (MsrB)
Species: Ananas comosus
Database: MapMan bin assignment (PLAZA 5.0)
Identifier: 10.4.4.2
Parent bin: Redox homeostasis > thiol-based redox regulation > methionine sulfoxide reductase activities

Genes assigned to this bin (3):
- Aco020550
- LOC109709891 (peptide methionine sulfoxide reductase B1, chloroplastic)
- LOC109724397 (peptide methionine sulfoxide reductase B5)
